Lyases: other lyases (EC 4.99) in the metabolic network seed_Seed160488_1 of Pseudomonas putida (strain ATCC 47054 / DSM 6125 / CFBP 8728 / NCIMB 11950 / KT2440)

- protoheme ferro-lyase (protoporphyrin-forming) (rxn00224): Protoporphyrin + Fe(2+) <=> heme b + 2 H(+) [cytoplasm]. Genes: peg.735. EC 4.99.1.1
- S-Adenosyl-L-methionine:uroporphyrin-III C-methyltransferase (rxn02056): siroheme + 2 H(+) <=> Fe(2+) + sirohydrochlorin [cytoplasm]. Genes: peg.3959. EC 4.99.1.4
